Organism: Halorhodospira halochloris. Proteins placed by automatic annotation (unreviewed entries).

Sub-pathway: glutathione from L-cysteine and L-glutamate
Step 2 of 2: glutathione synthase (EC 6.3.2.3). Genes: gshB (HH1059_23420, A0A110B487)
  gamma-L-glutamyl-L-cysteine + glycine + ATP = glutathione + ADP + phosphate + H(+) [RHEA:13557]

Pathway: glutathione biosynthesis (sulfur metabolism) in Halorhodospira halochloris.
